AMP biosynthesis via salvage pathway in Flagellimonas alvinocaridis

Class: Purine metabolism. Proteins placed by automatic annotation (unreviewed entries).

Sub-pathway: AMP from ADP
Step 1 of 1: adenylate kinase (EC 2.7.4.3). Genes: adk (EZV76_05365, A0A4S8RRL2)
  AMP + ATP = 2 ADP [RHEA:12973]

Sub-pathway: AMP from adenine
Step 1 of 1: adenine phosphoribosyltransferase (EC 2.4.2.7). Genes: apt (EZV76_06300, A0A4S8RNJ1)
  AMP + diphosphate = 5-phospho-alpha-D-ribose 1-diphosphate + adenine [RHEA:16609]
